# Protein translocation > peroxisome > importomer translocation system > cargo-receptor docking complex

Organism: Oryza sativa ssp. japonica
Source: MapMan bin assignment (PLAZA 5.0)

Protein translocation > peroxisome > importomer translocation system > cargo-receptor docking complex > component Pex13 (2):
- LOC4334349 (peroxisomal (S)-2-hydroxy-acid oxidase GLO1-like)
- LOC4342419 (peroxisomal membrane protein 13)

Protein translocation > peroxisome > importomer translocation system > cargo-receptor docking complex > component Pex14 (3):
LOC9268894, LOC4337525, LOC4339705

Identifier: 23.4.1.2
Parent bin: Protein translocation > peroxisome > importomer translocation system
Child terms with annotated genes: Protein translocation > peroxisome > importomer translocation system > cargo-receptor docking complex > component Pex13 (2); Protein translocation > peroxisome > importomer translocation system > cargo-receptor docking complex > component Pex14 (3)
